4-aminobenzoate biosynthesis

Organism: Zea mays CML333
Source: MaizeGDB_E2P2_CML333 E2P2 pathway table (computationally predicted pathway/genome database)

Identifier: PWY-6543
Synonyms: pABA biosynthesis I; plastidial PABA biosynthesis; PABA biosynthesis in plastids; p-aminobenzoate biosynthesis I
Pathway class: 4-Aminobenzoate Biosynthesis
Linked pathways: 4-aminobenzoate -> tetrahydrofolate biosynthesis
Evidence in the reference record: experimental

Summary (from the reference record of this pathway):
4-Aminobenzoate is an important metabolic intermediate, leading to the biosynthesis of various products such as folates, ubiquinone (in eukaryotes), and various bacterial antibiotics (e.g.. candicidin). 4-Aminobenzoate is produced from chorismate in two steps. In the first step EC 2.6.1.85, aminodeoxychorismate synthase, synthesizes 4-amino-4-deoxychorismate from chorismate and L-glutamine. The enzyme is composed from two subunit, PabA and PabB (in some organisms they are fused together into a bifunctional protein). PabA functions as a glutaminase, but only when in complex with PabB. PabB is an aminodeoxychorismate synthase that utilizes chorismate, and the nacent ammonia derived from glutamine hydrolysis by PabA, as substrates. In the absence of PabA, PabB can utilize added ammonia (at a reduced rate) to aminate chorismate and produce 4-amino-4-deoxychorismate [PMID 1637823, 2251281]. In the second step EC 4.1.3.38, aminodeoxychorismate lyase (PabC), forms the final product. The reaction involves the elimination of pyruvate from 4-amino-4-deoxychorismate with concomitant aromatization of the cyclohexadiene ring. The enzyme is classified as an α,β-lyase of the fold-type IV family, and requires pyridoxal 5'-phosphate for activity [PMID 11011151].

Reaction steps:
1. chorismate + L-glutamine => 4-amino-4-deoxychorismate + L-glutamate (EC 2.6.1.85; PABASYN-RXN)
   enzyme: aminodeoxychorismate synthase, encoded by Zm00026ab276190
2. 4-amino-4-deoxychorismate => H+ + 4-aminobenzoate + pyruvate (EC 4.1.3.38; ADCLY-RXN)
   enzyme: aminodeoxychorismate lyase, encoded by Zm00026ab118870, Zm00026ab196910, Zm00026ab240070

Genes (4): Zm00026ab276190, Zm00026ab118870, Zm00026ab196910, Zm00026ab240070
